Phenylacetate degradation in Rhodovulum adriaticum

Class: Aromatic compound metabolism. Proteins placed by automatic annotation (unreviewed entries).

Member: phenylacetate--CoA ligase (EC 6.2.1.30). Genes: EV656_102453 (A0A4R2NXT3)
  2-phenylacetate + ATP + CoA = phenylacetyl-CoA + AMP + diphosphate [RHEA:20956]
